Protein homeostasis > ubiquitin-proteasome system > ubiquitin-fold protein conjugation > Cullin-based ubiquitylation complexes > CUL4-DDB1 E3 ubiquitin ligase complexes > substrate adaptor activities
Anthoceros agrestis, MapMan bin assignment (PLAZA 5.0)

Identifier: 19.2.2.8.3.4
Parent bin: Protein homeostasis > ubiquitin-proteasome system > ubiquitin-fold protein conjugation > Cullin-based ubiquitylation complexes > CUL4-DDB1 E3 ubiquitin ligase complexes
Child terms with annotated genes: Protein homeostasis > ubiquitin-proteasome system > ubiquitin-fold protein conjugation > Cullin-based ubiquitylation complexes > CUL4-DDB1 E3 ubiquitin ligase complexes > substrate adaptor activities > substrate adaptor (OZS3) (3); Protein homeostasis > ubiquitin-proteasome system > ubiquitin-fold protein conjugation > Cullin-based ubiquitylation complexes > CUL4-DDB1 E3 ubiquitin ligase complexes > substrate adaptor activities > substrate adaptor (ABD1) (1); Protein homeostasis > ubiquitin-proteasome system > ubiquitin-fold protein conjugation > Cullin-based ubiquitylation complexes > CUL4-DDB1 E3 ubiquitin ligase complexes > substrate adaptor activities > substrate adaptor (ASG2) (1); Protein homeostasis > ubiquitin-proteasome system > ubiquitin-fold protein conjugation > Cullin-based ubiquitylation complexes > CUL4-DDB1 E3 ubiquitin ligase complexes > substrate adaptor activities > COP1-SPA substrate adaptor subcomplex (1)

Protein homeostasis > ubiquitin-proteasome system > ubiquitin-fold protein conjugation > Cullin-based ubiquitylation complexes > CUL4-DDB1 E3 ubiquitin ligase complexes > substrate adaptor activities > substrate adaptor (OZS3) (3):
AagrBONN_evm.TU.Sc2ySwM_117.1686, AagrBONN_evm.TU.Sc2ySwM_117.1688, AagrBONN_evm.TU.Sc2ySwM_228.230

Protein homeostasis > ubiquitin-proteasome system > ubiquitin-fold protein conjugation > Cullin-based ubiquitylation complexes > CUL4-DDB1 E3 ubiquitin ligase complexes > substrate adaptor activities > substrate adaptor (ABD1) (1):
- AagrBONN_evm.TU.Sc2ySwM_362.878

Protein homeostasis > ubiquitin-proteasome system > ubiquitin-fold protein conjugation > Cullin-based ubiquitylation complexes > CUL4-DDB1 E3 ubiquitin ligase complexes > substrate adaptor activities > substrate adaptor (ASG2) (1):
AagrBONN_evm.TU.Sc2ySwM_228.1068

Protein homeostasis > ubiquitin-proteasome system > ubiquitin-fold protein conjugation > Cullin-based ubiquitylation complexes > CUL4-DDB1 E3 ubiquitin ligase complexes > substrate adaptor activities > COP1-SPA substrate adaptor subcomplex (1):
AagrBONN_evm.TU.Sc2ySwM_369.162
